Lutropin subunit beta (LHB, UniProt P04651)

Organism: Bos taurus

Regulation
[Cyclic AMP-dependent transcription factor ATF-4:Phosphate] activates (+) Lutropin subunit beta
[Phosphate:Early growth response protein 1:ELK1] activates (+) Lutropin subunit beta
[Phosphate:Transcription factor AP-1] activates (+) Lutropin subunit beta

Function
Promotes spermatogenesis and ovulation by stimulating the testes and ovaries to synthesize steroids.